Peroxisome - Sitophilus oryzae (rice weevil)
KEGG pathway soy04146
Organism: Sitophilus oryzae (rice weevil) (Eukaryotes > Animals > Insects > Coleoptera)
Genes are placed on KEGG's reference pathway by orthology. The organism may not use every step.
Class: Cellular Processes > Transport and catabolism

Peroxisomes are essential organelles that play a key role in redox signalling and lipid homeostasis. They contribute to many crucial metabolic processes such as fatty acid oxidation, biosynthesis of ether lipids and free radical detoxification. The biogenesis of peroxisomes starts with the early peroxins PEX3, PEX16 and PEX19 and proceeds via several steps. The import of membrane proteins into peroxisomes needs PEX19 for recognition, targeting and insertion via docking at PEX3. Matrix proteins in the cytosol are recognized by peroxisomal targeting signals (PTS) and transported to the docking complex at the peroxisomal membrane. Peroxisomes' deficiencies lead to severe and often fatal inherited peroxisomal disorders (PD). PDs are usually classified in two groups. The first group is disorders of peroxisome biogenesis which include Zellweger syndrome, and the second group is single peroxisomal enzyme deficiencies.

[Interactions and regulation (reference wiring, genes placed by orthology)]
Pex1 is linked to 115885206 [PEX6] (relation type not given).
115885411 [PEX13] is linked to 115881296 [PEX14] (relation type not given).
115886529 [PEX5] is linked to 115881296 [PEX14] (relation type not given).

[Genes]
115881998: peroxisomal membrane protein PEX16 [K13335]
115882442: peroxisomal biogenesis factor 3 [K13336]
115887260: peroxisomal biogenesis factor 19 [K13337]
Pmp70 (115886500): ATP-binding cassette sub-family D member 3 [K05677; EC 7.6.2.4]
Pex1 (115883286): peroxisome biogenesis factor 1 isoform X1 [K13338; EC 3.6.4.-]
115885206: peroxisome assembly factor 2 isoform X1 [K13339; EC 3.6.4.-]
115886529: peroxisomal targeting signal 1 receptor isoform X1 [K13342]
115881296: peroxisomal membrane protein PEX14 isoform X1 [K13343]
115885411: peroxisomal membrane protein PEX13 [K13344]
Pex12 (115889461): peroxisome assembly protein 12 [K13345]
115891449: peroxisome biogenesis factor 10-like [K13346; EC 2.3.2.27]
115876283: peroxisome biogenesis factor 2 isoform X1 [K06664; EC 2.3.2.27, 2.3.2.36]
115878275: peroxisomal membrane protein PMP22 [K13347]
115874375: protein Mpv17-like [K13348]
115877156: mpv17-like protein 2 [K13348]
115877739: mpv17-like protein 2 [K13348]
115878682: protein Mpv17-like [K13348]
115885580: uncharacterized protein LOC115885580 [K13348]
115874724: mpv17-like protein isoform X1 [K13349]
115882750: peroxisomal membrane protein 11C-like [K13353]
115884215: 2-hydroxyacyl-CoA lyase 1 [K12261; EC 4.1.2.63]
115884117: alpha-methylacyl-CoA racemase [K01796; EC 5.1.99.4]
115889004: phytanoyl-CoA dioxygenase, peroxisomal-like [K00477; EC 1.14.11.18]
ACOX1 (115876663): probable peroxisomal acyl-coenzyme A oxidase 1 [K00232; EC 1.3.3.6]
115885617: peroxisomal acyl-coenzyme A oxidase 3-like [K00232; EC 1.3.3.6]
115887423: peroxisomal acyl-coenzyme A oxidase 3 isoform X1 [K00232; EC 1.3.3.6]
115887948: peroxisomal acyl-coenzyme A oxidase 3-like [K00232; EC 1.3.3.6]
115888404: peroxisomal multifunctional enzyme type 2 isoform X1 [K12405; EC 1.1.1.-, 4.2.1.107, 4.2.1.119]
ScpX (115884606): non-specific lipid-transfer protein [K08764; EC 2.3.1.176]
115874827: delta(3,5)-Delta(2,4)-dienoyl-CoA isomerase, mitochondrial isoform X1 [K12663; EC 5.3.3.21]
ABCD (115884993): ATP-binding cassette sub-family D member [K05676; EC 7.6.2.4]
Acsl (115881285): long-chain-fatty-acid--CoA ligase 3 isoform X1 [K01897; EC 6.2.1.3]
115883060: long-chain-fatty-acid--CoA ligase 5 isoform X1 [K01897; EC 6.2.1.3]
115891739: enoyl-CoA delta isomerase 3, peroxisomal [K13239; EC 5.3.3.8]
Dhap-at (115888061): dihydroxyacetone phosphate acyltransferase [K00649; EC 2.3.1.42]
115884732: alkyldihydroxyacetonephosphate synthase isoform X1 [K00803; EC 2.5.1.26]
115884733: alkyldihydroxyacetonephosphate synthase-like [K00803; EC 2.5.1.26]
115875971: fatty acyl-CoA reductase wat-like isoform X1 [K13356; EC 1.2.1.84]
115875972: fatty acyl-CoA reductase wat-like [K13356; EC 1.2.1.84]
115877296: putative fatty acyl-CoA reductase CG5065 [K13356; EC 1.2.1.84]
115879972: putative fatty acyl-CoA reductase CG8306 [K13356; EC 1.2.1.84]
115881651: fatty acyl-CoA reductase wat-like isoform X1 [K13356; EC 1.2.1.84]
115882007: putative fatty acyl-CoA reductase CG8306 isoform X1 [K13356; EC 1.2.1.84]
115882575: fatty acyl-CoA reductase wat-like isoform X1 [K13356; EC 1.2.1.84]
115882577: fatty acyl-CoA reductase wat-like [K13356; EC 1.2.1.84]
115882579: fatty acyl-CoA reductase wat-like [K13356; EC 1.2.1.84]
115882781: putative fatty acyl-CoA reductase CG5065 [K13356; EC 1.2.1.84]
115882782: putative fatty acyl-CoA reductase CG5065 [K13356; EC 1.2.1.84]
115883210: fatty acyl-CoA reductase wat-like [K13356; EC 1.2.1.84]
115884985: fatty acyl-CoA reductase wat-like [K13356; EC 1.2.1.84]
115885022: fatty acyl-CoA reductase wat-like isoform X1 [K13356; EC 1.2.1.84]
115885474: fatty acyl-CoA reductase wat-like [K13356; EC 1.2.1.84]
115886968: putative fatty acyl-CoA reductase CG5065 [K13356; EC 1.2.1.84]
115887525: putative fatty acyl-CoA reductase CG5065 [K13356; EC 1.2.1.84]
115888680: putative fatty acyl-CoA reductase CG5065 [K13356; EC 1.2.1.84]
115889110: fatty acyl-CoA reductase 1-like isoform X1 [K13356; EC 1.2.1.84]
115890375: putative fatty acyl-CoA reductase CG5065 [K13356; EC 1.2.1.84]
115891161: putative fatty acyl-CoA reductase CG5065 [K13356; EC 1.2.1.84]
115891214: fatty acyl-CoA reductase 1-like [K13356; EC 1.2.1.84]
115891593: putative fatty acyl-CoA reductase CG5065 [K13356; EC 1.2.1.84]
115881471: mevalonate kinase [K00869; EC 2.7.1.36]
115874944: probable phosphomevalonate kinase [K13273; EC 2.7.4.2]
Daao2 (115879169): D-aspartate oxidase isoform X1 [K00273; EC 1.4.3.3]
Daao1 (115889700): D-aspartate oxidase [K00272; EC 1.4.3.1]
Idh (115875575): isocitrate dehydrogenase [NADP] cytoplasmic [K00031; EC 1.1.1.42]
115891589: isocitrate dehydrogenase [NADP], mitochondrial-like [K00031; EC 1.1.1.42]
115876658: hydroxymethylglutaryl-CoA lyase, mitochondrial [K01640; EC 4.1.3.4]
115880956: LOW QUALITY PROTEIN: peroxisomal (S)-2-hydroxy-acid oxidase GLO4-like [K11517; EC 1.1.3.15]
115891590: hydroxyacid oxidase 1 [K11517; EC 1.1.3.15]
Cat (115885223): catalase [K03781; EC 1.11.1.6]
115886017: catalase-like [K03781; EC 1.11.1.6]
115886018: catalase-like [K03781; EC 1.11.1.6]
115886053: catalase-like [K03781; EC 1.11.1.6]
115886054: catalase-like [K03781; EC 1.11.1.6]
115886093: peroxiredoxin-5, mitochondrial [K11187; EC 1.11.1.24]
Sod1 (115876201): superoxide dismutase [Cu-Zn] [K04565; EC 1.15.1.1]
115888620: superoxide dismutase [Cu-Zn]-like [K04565; EC 1.15.1.1]
115888628: superoxide dismutase [Cu-Zn]-like [K04565; EC 1.15.1.1]
Sod2 (115878813): superoxide dismutase [Mn] 1, mitochondrial [K04564; EC 1.15.1.1]
115884491: LOW QUALITY PROTEIN: peroxiredoxin 1-like [K13279; EC 1.11.1.24]
115875246: xanthine dehydrogenase-like isoform X1 [K00106; EC 1.17.1.4, 1.17.3.2]
115875264: xanthine dehydrogenase-like [K00106; EC 1.17.1.4, 1.17.3.2]
ry (115885157): xanthine dehydrogenase [K00106; EC 1.17.1.4, 1.17.3.2]
Dhrs4 (115877814): dehydrogenase/reductase SDR family member 4 [K11147; EC 1.1.-.-]
